Methylamine degradation in Amycolatopsis jiangsuensis

Class: One-carbon metabolism. Proteins placed by automatic annotation (unreviewed entries).

Other members. Genes: BJY18_003366 (A0A840ITB5)
